L-lysine biosynthesis via DAP pathway in Micromonospora orduensis

Class: Amino-acid biosynthesis. Proteins placed by automatic annotation (unreviewed entries).

Sub-pathway: (S)-tetrahydrodipicolinate from L-aspartate
Step 1 of 4: aspartate kinase (EC 2.7.2.4). Genes: FHG89_32175 (A0A5C4QC28)
  L-aspartate + ATP = 4-phospho-L-aspartate + ADP [RHEA:23776]
Step 2 of 4: aspartate-semialdehyde dehydrogenase (EC 1.2.1.11). Genes: asd (FHG89_32180, A0A5C4QDJ1), asd (FHG89_18545, A0A5C4QNP9)
  L-aspartate 4-semialdehyde + phosphate + NADP(+) = 4-phospho-L-aspartate + NADPH + H(+) [RHEA:24284]
Step 3 of 4: 4-hydroxy-tetrahydrodipicolinate synthase (EC 4.3.3.7). Genes: dapA (FHG89_13810, A0A5C4QRN6)
  L-aspartate 4-semialdehyde + pyruvate = (2S,4S)-4-hydroxy-2,3,4,5-tetrahydrodipicolinate + H2O + H(+) [RHEA:34171]
Step 4 of 4: 4-hydroxy-tetrahydrodipicolinate reductase (EC 1.17.1.8). Genes: dapB (FHG89_25225, A0A5C4QFR1)
  (S)-2,3,4,5-tetrahydrodipicolinate + NAD(+) + H2O = (2S,4S)-4-hydroxy-2,3,4,5-tetrahydrodipicolinate + NADH + H(+) [RHEA:35323]
  (S)-2,3,4,5-tetrahydrodipicolinate + NADP(+) + H2O = (2S,4S)-4-hydroxy-2,3,4,5-tetrahydrodipicolinate + NADPH + H(+) [RHEA:35331]

Sub-pathway: LL-2,6-diaminopimelate from (S)-tetrahydrodipicolinate (succinylase route)
Step 1 of 3: 2,3,4,5-tetrahydropyridine-2,6-dicarboxylate N-succinyltransferase (EC 2.3.1.117). Genes: dapD (FHG89_09075, A0A5C4QVQ2)
  (S)-2,3,4,5-tetrahydrodipicolinate + succinyl-CoA + H2O = (S)-2-succinylamino-6-oxoheptanedioate + CoA [RHEA:17325]

Sub-pathway: DL-2,6-diaminopimelate from LL-2,6-diaminopimelate
Step 1 of 1: diaminopimelate epimerase (EC 5.1.1.7). Genes: dapF (FHG89_21205, A0A5C4QJ40)
  (2S,6S)-2,6-diaminopimelate = meso-2,6-diaminopimelate [RHEA:15393]

Sub-pathway: L-lysine from DL-2,6-diaminopimelate
Step 1 of 1: diaminopimelate decarboxylase (EC 4.1.1.20). Genes: lysA (FHG89_23755, A0A5C4QF86)
  meso-2,6-diaminopimelate + H(+) = L-lysine + CO2 [RHEA:15101]
